Phosphatidylethanolamine biosynthesis in Comamonas aquatica DA1877

Class: Phospholipid metabolism. Proteins placed by automatic annotation (unreviewed entries).

Sub-pathway: phosphatidylethanolamine from CDP-diacylglycerol
Step 2 of 2: phosphatidylserine decarboxylase (EC 4.1.1.65). Genes: psd (AX13_09120, A0A014NHH6)
  a 1,2-diacyl-sn-glycero-3-phospho-L-serine + H(+) = a 1,2-diacyl-sn-glycero-3-phosphoethanolamine + CO2 [RHEA:20828]
